Organism: Vaccinium macrocarpon
Source: MapMan bin assignment (PLAZA 5.0)

Genes assigned to this bin (7):
vmacro13102, vmacro04860, vmacro13103, vmacro04862, vmacro13099, vmacro04861, vmacro20241

MapMan bin: Secondary metabolism > phenolics > flavonoid biosynthesis > flavonol glycosides > flavonol-3-O-rhamnosyltransferase
Identifier: 9.2.2.7.2
Parent bin: Secondary metabolism > phenolics > flavonoid biosynthesis > flavonol glycosides
